Nucleotide metabolism

Organism: Daucus carota
Source: Plant Reactome R-DCA-5655149; GO: nucleotide metabolic process (GO:0009117)

Inferred computationally, by protein orthology, from the curated rice pathway; names of forms and residue numbers follow that pathway's proteins.

Part of: Metabolism and regulation
Child pathways:
- PRPP biosynthesis I
- Ureide biosynthesis

Participating genes (sub-pathways included) (9): LOC108193602, LOC108194817, LOC108200240, LOC108205953, LOC108219034, LOC108223638, LOC108224723, LOC108226793, LOC108227897